L-tryptophan biosynthesis in Geopseudomonas sagittaria

Class: Amino-acid biosynthesis. Proteins placed by automatic annotation (unreviewed entries).

Sub-pathway: L-tryptophan from chorismate
Step 1 of 5: anthranilate synthase (EC 4.1.3.27). Genes: trpE (SAMN05216229_10818, A0A1I5UD93)
  chorismate + L-glutamine = anthranilate + pyruvate + L-glutamate + H(+) [RHEA:21732]
Step 2 of 5: anthranilate phosphoribosyltransferase (EC 2.4.2.18). Genes: trpD (SAMN05216229_10816, A0A1I5UBA7)
  N-(5-phospho-beta-D-ribosyl)anthranilate + diphosphate = 5-phospho-alpha-D-ribose 1-diphosphate + anthranilate [RHEA:11768]
Step 3 of 5: phosphoribosylanthranilate isomerase (EC 5.3.1.24). Genes: trpF (SAMN05216229_11152, A0A1I5VNC8)
  N-(5-phospho-beta-D-ribosyl)anthranilate = 1-(2-carboxyphenylamino)-1-deoxy-D-ribulose 5-phosphate [RHEA:21540]
Step 4 of 5: indole-3-glycerol-phosphate synthase (EC 4.1.1.48). Genes: trpC (SAMN05216229_10815, A0A1I5UC54)
  1-(2-carboxyphenylamino)-1-deoxy-D-ribulose 5-phosphate + H(+) = (1S,2R)-1-C-(indol-3-yl)glycerol 3-phosphate + CO2 + H2O [RHEA:23476]
Step 5 of 5: tryptophan synthase (EC 4.2.1.20). Genes: trpB (SAMN05216229_110162, A0A1I5VFW5), trpA (SAMN05216229_11418, A0A1I5WRD8), trpB (SAMN05216229_11417, A0A1I5WS91)
  (1S,2R)-1-C-(indol-3-yl)glycerol 3-phosphate + L-serine = D-glyceraldehyde 3-phosphate + L-tryptophan + H2O [RHEA:10532]
